Organism: Propionicimonas paludicola. Proteins placed by automatic annotation (unreviewed entries).

Sub-pathway: UDP-N-acetyl-alpha-D-glucosamine from N-acetyl-alpha-D-glucosamine 1-phosphate
Step 1 of 1: UDP-N-acetylglucosamine diphosphorylase (EC 2.7.7.23); glucosamine-1-phosphate N-acetyltransferase (EC 2.3.1.157). Genes: glmU (ATK74_1964, A0A2A9CTE4)
  N-acetyl-alpha-D-glucosamine 1-phosphate + UTP + H(+) = UDP-N-acetyl-alpha-D-glucosamine + diphosphate [RHEA:13509]
  alpha-D-glucosamine 1-phosphate + acetyl-CoA = N-acetyl-alpha-D-glucosamine 1-phosphate + CoA + H(+) [RHEA:13725]

Pathway: UDP-N-acetyl-alpha-D-glucosamine biosynthesis (nucleotide-sugar biosynthesis) in Propionicimonas paludicola.
